One subsystem of EMBL GEMs Altererythrobacter dongtanensis KCTC 22672, a genome-scale metabolic model of Altererythrobacter dongtanensis KCTC 22672: 3 reactions and 2 genes.
The model file names no subsystems; reactions are grouped by the subsystem or pathway that their identifiers have in BiGG, VMH, KEGG or MetaCyc, so a group may be only a fragment of its pathway.

reaction | equation | compartment | EC | gene rule | PMID
2-oxoglutarate synthase (rev) | 2-Oxoglutarate + CoA + H+ + Oxidized ferredoxin -> CO2 + Succinyl-CoA + Reduced ferredoxin | cytosol | 1.2.7.3 | - | -
Pyruvate dehydrogenase (dihydrolipoamide dehydrogenase) reversible | NAD+ + Dihydrolipoamide -> H+ + NADH + Lipoamide | cytosol | 1.8.1.4 | WP_067677534.1 | -
Oxoglutarate dehydrogenase (lipoamide) | 2-Oxoglutarate + H+ + Lipoamide <-> CO2 + S Succinyldihydrolipoamide | cytosol | 1.2.4.2 | WP_067677540.1 | -

Genes: WP_067677540.1, WP_067677534.1

Subsystem: TCA cycle